Organism: Chloracidobacterium thermophilum B, genome GCF_000226295.1 (Acidobacteriota); 3 of 11 orthologous groups of one pathway present.

- IlvA, Threonine deaminase (COG1171; EC 4.3.1.19): CABTHER_RS06340 (WP_014099781.1, 324 aa), CABTHER_RS14060 (WP_014101341.1, 330 aa)
  L-threonine = 2-oxobutanoate + NH4(+)
- IlvE, Branched-chain amino acid aminotransferase (COG0115; EC 2.6.1.42): CABTHER_RS03315 (WP_041569058.1, 306 aa), CABTHER_RS09790 (WP_014100480.1, 322 aa)
  L-leucine + 2-oxoglutarate = 4-methyl-2-oxopentanoate + L-glutamate
- AspB, Alanine aminotransferase (COG0436; EC 2.6.1.2): CABTHER_RS03870 (WP_014099280.1, 377 aa), CABTHER_RS04920 (WP_041569092.1, 402 aa), CABTHER_RS10475 (WP_049787500.1, 401 aa), CABTHER_RS10605 (WP_014100639.1, 394 aa)
  L-alanine + 2-oxoglutarate = pyruvate + L-glutamate
Not found in this genome: IlvB (COG0028), IlvH (COG0440), IlvC (COG0059), IlvD (COG0129), LeuA (COG0119), LeuC (COG0065), LeuD (COG0066), TyrB (COG1448)

Pathway or system: Isoleucine, leucine, valine biosynthesis.
